Organism: Arcanobacterium phocae. Proteins placed by automatic annotation (unreviewed entries).

Other members. Genes: lspA (SAMN04489737_1571, A0A1H2LKW5)

Pathway: lipoprotein biosynthesis (signal peptide cleavage) (protein modification) in Arcanobacterium phocae.
